Pathway: RNA degradation - Temperatibacter marinus
KEGG pathway tmk03018
Organism: Temperatibacter marinus (Prokaryotes > Bacteria > Alphaproteobacteria > Temperatibacter)
Genes are placed on KEGG's reference pathway by orthology. The organism may not use every step.
Class: Genetic Information Processing > Folding, sorting and degradation

Genes:
  QGN29_07685: RNA pyrophosphohydrolase [K08311; EC 3.6.1.-]
  QGN29_12065: Rne/Rng family ribonuclease [K08300; EC 3.1.26.12]
  eno (QGN29_12460): phosphopyruvate hydratase [K01689; EC 4.2.1.11]
  pnp (QGN29_07255): polyribonucleotide nucleotidyltransferase [K00962; EC 2.7.7.8]
  QGN29_09345: DEAD/DEAH box helicase [K11927; EC 5.6.2.7]
  rnr (QGN29_13005): ribonuclease R [K12573; EC 3.1.13.1]
  rho (QGN29_04675): transcription termination factor Rho [K03628]
  QGN29_12650: ribonuclease J [K12574; EC 3.1.-.-]
  dnaK (QGN29_04610): molecular chaperone DnaK [K04043]
  groL (QGN29_10410): chaperonin GroEL [K04077; EC 5.6.1.7]
  hfq (QGN29_12240): RNA chaperone Hfq [K03666]
  QGN29_11525: RNA degradosome polyphosphate kinase [K00937; EC 2.7.4.1]
  QGN29_10440: CCA tRNA nucleotidyltransferase [K00970; EC 2.7.7.19]
